Pathway: Glycerolipid metabolism - Shinella zoogloeoides
KEGG pathway szo00561
Organism: Shinella zoogloeoides (Prokaryotes > Bacteria > Alphaproteobacteria > Shinella)
Projected from a reference pathway through KEGG orthologs, so not all of it need apply to this organism.
Class: Metabolism > Lipid metabolism

Reactions
  1-Acyl-sn-glycerol 3-phosphate => Phosphatidate. Phosphatidate + CoA <=> 1-Acyl-sn-glycerol 3-phosphate + Acyl-CoA (R02241, EC 2.3.1.51). Catalysed by 1-acyl-sn-glycerol-3-phosphate acyltransferase: K8M09_15380.
  Glycerol => sn-Glycerol 3-phosphate. ATP + Glycerol <=> ADP + sn-Glycerol 3-phosphate (R00847, EC 2.7.1.30). Catalysed by glycerol kinase: glpK (K8M09_11955).
  Acyl phosphate + sn-Glycerol 3-phosphate => 1-Acyl-sn-glycerol 3-phosphate. Acyl phosphate + sn-Glycerol 3-phosphate <=> 1-Acyl-sn-glycerol 3-phosphate + Orthophosphate (R12241, EC 2.3.1.275). Catalysed by acyl phosphate:glycerol-3-phosphate acyltransferase: plsY (K8M09_06410).
  1,2-Diacyl-sn-glycerol => Phosphatidate. ATP + 1,2-Diacyl-sn-glycerol <=> ADP + Phosphatidate (R02240, EC 2.7.1.107). Catalysed by diacylglycerol kinase (ATP): K8M09_09315.
  Glycerone => Glycerone phosphate. Phosphoenolpyruvate + Glycerone <=> Pyruvate + Glycerone phosphate (R01012, EC 2.7.1.121). Catalysed by phosphoenolpyruvate---glycerone phosphotransferase subunit DhaK: K8M09_13055, dhaK (K8M09_13065); phosphoenolpyruvate---glycerone phosphotransferase subunit DhaL: dhaL (K8M09_13060), dhaL (K8M09_13070).
  D-Glyceraldehyde <=> D-Glycerate. D-Glyceraldehyde + NAD+ + H2O <=> D-Glycerate + NADH + H+ (R01752, EC 1.2.1.3). Catalysed by aldehyde dehydrogenase (NAD+): K8M09_20110.
  D-Glycerate => 2-Phospho-D-glycerate. D-Glycerate + ATP <=> 2-Phospho-D-glycerate + ADP (R08572, EC 2.7.1.165). Catalysed by glycerate 2-kinase: K8M09_18240.
  Acyl-[acyl-carrier protein] => Acyl phosphate. Acyl-[acyl-carrier protein] + Orthophosphate <=> Acyl phosphate + Acyl-carrier protein (R12240, EC 2.3.1.274). Catalysed by phosphate acyltransferase: plsX (K8M09_05640).

Other genes on the map
  K8M09_07615: ceramide glucosyltransferase [K29114; EC 2.4.1.-]
